Organism: Pisum sativum
Source: MapMan bin assignment (PLAZA 5.0)

Genes assigned to this bin (5):
Psat1g009520, Psat2g066240, Psat2g081480, Psat5g046280, Psat6g023480

MapMan bin: Protein homeostasis > ubiquitin-proteasome system > ubiquitin-fold protein deconjugation > ubiquitin deconjugation > UBP deubiquitinase activities > deubiquitinase (UBP15-21)
Identifier: 19.2.3.1.1.6
Parent bin: Protein homeostasis > ubiquitin-proteasome system > ubiquitin-fold protein deconjugation > ubiquitin deconjugation > UBP deubiquitinase activities
